Target: Clic3
Organism: Mus musculus (translated from human by orthology)
Evidence: text mining, prediction, high-throughput screens or automatic expansion of pathway diagrams; not curated as such by hand
Identifier: Q9D7P7
Protein name: Chloride intracellular channel protein 3

Text-mined or predicted regulation:
- Transcription factors without a cited paper, each regulates transcription of Clic3: Egr1, Esr1, Fos, Hnf4a, Tfap2c, Znf263 [PAZAR, DoRothEA confidence D]; Mbd2, Mbd3, Zhx1 [ReMap, DoRothEA confidence D]